Organism: Phaseolus vulgaris
Source: PlantRegMap
Method: promoter scan with the factor's binding motif, no further support

Genes with the motif in their promoter (624):
Phvul.001G010200, Phvul.001G010500, Phvul.001G012200, Phvul.001G012900, Phvul.001G014800, Phvul.001G016500, Phvul.001G017000, Phvul.001G017500, Phvul.001G022300, Phvul.001G025400, Phvul.001G026800, Phvul.001G027700, Phvul.001G027800, Phvul.001G029600, Phvul.001G029700, Phvul.001G036900, Phvul.001G039200, Phvul.001G049000, Phvul.001G050500, Phvul.001G050800, Phvul.001G054500, Phvul.001G067200, Phvul.001G068900, Phvul.001G070200, Phvul.001G071000,
Phvul.001G072600, Phvul.001G076000, Phvul.001G079300, Phvul.001G083500, Phvul.001G085200, Phvul.001G087800, Phvul.001G099600, Phvul.001G099800, Phvul.001G104400, Phvul.001G108200, Phvul.001G116800, Phvul.001G118800, Phvul.001G120500, Phvul.001G122500, Phvul.001G123400, Phvul.001G126900, Phvul.001G128900, Phvul.001G138100, Phvul.001G143500, Phvul.001G146800, Phvul.001G152400, Phvul.001G154300, Phvul.001G165600, Phvul.001G166600, Phvul.001G167100,
Phvul.001G171000, Phvul.001G171600, Phvul.001G173000, Phvul.001G174600, Phvul.001G190300, Phvul.001G190400, Phvul.001G190500, Phvul.001G192000, Phvul.001G201200, Phvul.001G202000, Phvul.001G211400, Phvul.001G211500, Phvul.001G214100, Phvul.001G214800, Phvul.001G230200, Phvul.001G232900, Phvul.001G236200, Phvul.001G246900, Phvul.001G253100, Phvul.001G257600, Phvul.001G262800, Phvul.001G264700, Phvul.002G000500, Phvul.002G005600, Phvul.002G006300,
Phvul.002G008300, Phvul.002G032800, Phvul.002G050700, Phvul.002G053300, Phvul.002G055700, Phvul.002G062300, Phvul.002G078300, Phvul.002G082400, Phvul.002G086200, Phvul.002G101000, Phvul.002G104000, Phvul.002G119300, Phvul.002G127700, Phvul.002G130700, Phvul.002G132800, Phvul.002G144800, Phvul.002G148400, Phvul.002G153300, Phvul.002G155600, Phvul.002G155800, Phvul.002G157800, Phvul.002G159100, Phvul.002G159500, Phvul.002G166600, Phvul.002G175000,
Phvul.002G176600, Phvul.002G190800, Phvul.002G195000, Phvul.002G196400, Phvul.002G199600, Phvul.002G203600, Phvul.002G204800, Phvul.002G206900, Phvul.002G214500, Phvul.002G216900, Phvul.002G226700, Phvul.002G235100, Phvul.002G236900, Phvul.002G238300, Phvul.002G242500, Phvul.002G243800, Phvul.002G255100, Phvul.002G260900, Phvul.002G268700, Phvul.002G270700, Phvul.002G271500, Phvul.002G272500, Phvul.002G276400, Phvul.002G278600, Phvul.002G281200,
Phvul.002G285400, Phvul.002G289000, Phvul.002G291600, Phvul.002G292000, Phvul.002G298900, Phvul.002G304200, Phvul.002G305200, Phvul.002G313700, Phvul.002G317400, Phvul.002G323200, Phvul.003G000900, Phvul.003G003600, Phvul.003G007300, Phvul.003G008100, Phvul.003G009500, Phvul.003G012300, Phvul.003G013200, Phvul.003G018500, Phvul.003G022000, Phvul.003G023200, Phvul.003G038000, Phvul.003G041500, Phvul.003G043100, Phvul.003G045900, Phvul.003G051800,
Phvul.003G055900, Phvul.003G064400, Phvul.003G068300, Phvul.003G072500, Phvul.003G079000, Phvul.003G083600, Phvul.003G086800, Phvul.003G094400, Phvul.003G111500, Phvul.003G116000, Phvul.003G120500, Phvul.003G123400, Phvul.003G124500, Phvul.003G124600, Phvul.003G127900, Phvul.003G146700, Phvul.003G151600, Phvul.003G155400, Phvul.003G164900, Phvul.003G165800, Phvul.003G166800, Phvul.003G167600, Phvul.003G179700, Phvul.003G187400, Phvul.003G190800,
Phvul.003G192000, Phvul.003G193300, Phvul.003G205500, Phvul.003G231800, Phvul.003G235700, Phvul.003G244300, Phvul.003G251800, Phvul.003G256400, Phvul.003G257800, Phvul.003G263600, Phvul.003G266300, Phvul.003G280400, Phvul.003G286800, Phvul.003G289400, Phvul.004G000600, Phvul.004G006200, Phvul.004G006300, Phvul.004G011400, Phvul.004G012200, Phvul.004G019000, Phvul.004G022300, Phvul.004G022900, Phvul.004G024700, Phvul.004G033200, Phvul.004G033300,
Phvul.004G035400, Phvul.004G037500, Phvul.004G046200, Phvul.004G052200, Phvul.004G054100, Phvul.004G060400, Phvul.004G062400, Phvul.004G063700, Phvul.004G063900, Phvul.004G068600, Phvul.004G068700, Phvul.004G078400, Phvul.004G082600, Phvul.004G082700, Phvul.004G082800, Phvul.004G086000, Phvul.004G086500, Phvul.004G090100, Phvul.004G092500, Phvul.004G092600, Phvul.004G102600, Phvul.004G104300, Phvul.004G105900, Phvul.004G124300, Phvul.004G130100,
Phvul.004G148100, Phvul.004G148700, Phvul.004G153600, Phvul.004G171000, Phvul.004G171500, Phvul.004G173600, Phvul.004G174900, Phvul.005G000600, Phvul.005G003100, Phvul.005G005500, Phvul.005G005900, Phvul.005G008900, Phvul.005G013000, Phvul.005G023800, Phvul.005G024700, Phvul.005G025400, Phvul.005G026600, Phvul.005G031800, Phvul.005G039300, Phvul.005G048400, Phvul.005G048700, Phvul.005G050700, Phvul.005G051100, Phvul.005G054800, Phvul.005G055700,
Phvul.005G065200, Phvul.005G068600, Phvul.005G077400, Phvul.005G080400, Phvul.005G082800, Phvul.005G085000, Phvul.005G087900, Phvul.005G089800, Phvul.005G103600, Phvul.005G111200, Phvul.005G112700, Phvul.005G127700, Phvul.005G130000, Phvul.005G132700, Phvul.005G141200, Phvul.005G144600, Phvul.005G145400, Phvul.005G148800, Phvul.005G150600, Phvul.005G151500, Phvul.005G161000, Phvul.005G162900, Phvul.005G170400, Phvul.005G170500, Phvul.005G171500,
Phvul.005G172200, Phvul.005G179200, Phvul.005G181400, Phvul.005G182300, Phvul.006G010200, Phvul.006G014200, Phvul.006G015400, Phvul.006G038800, Phvul.006G039100, Phvul.006G040300, Phvul.006G041200, Phvul.006G043400, Phvul.006G046000, Phvul.006G050600, Phvul.006G060100, Phvul.006G063100, Phvul.006G066100, Phvul.006G067700, Phvul.006G069000, Phvul.006G084400, Phvul.006G084700, Phvul.006G085800, Phvul.006G087400, Phvul.006G087800, Phvul.006G090200,
Phvul.006G101900, Phvul.006G104600, Phvul.006G105400, Phvul.006G106000, Phvul.006G107500, Phvul.006G112800, Phvul.006G116000, Phvul.006G117300, Phvul.006G122000, Phvul.006G132500, Phvul.006G147100, Phvul.006G158500, Phvul.006G162800, Phvul.006G170100, Phvul.006G171600, Phvul.006G172500, Phvul.006G177400, Phvul.006G180300, Phvul.006G180400, Phvul.006G187500, Phvul.006G193300, Phvul.006G201600, Phvul.006G202100, Phvul.006G213200, Phvul.006G213500,
Phvul.007G001500, Phvul.007G012800, Phvul.007G014300, Phvul.007G015100, Phvul.007G017700, Phvul.007G022100, Phvul.007G023500, Phvul.007G025300, Phvul.007G029600, Phvul.007G031700, Phvul.007G036800, Phvul.007G042700, Phvul.007G043500, Phvul.007G044800, Phvul.007G049900, Phvul.007G051400, Phvul.007G051700, Phvul.007G052900, Phvul.007G057500, Phvul.007G058900, Phvul.007G059700, Phvul.007G060000, Phvul.007G060200, Phvul.007G061200, Phvul.007G062400,
Phvul.007G063900, Phvul.007G065200, Phvul.007G066100, Phvul.007G070700, Phvul.007G074000, Phvul.007G076600, Phvul.007G079500, Phvul.007G080700, Phvul.007G089500, Phvul.007G093400, Phvul.007G094500, Phvul.007G099900, Phvul.007G105000, Phvul.007G111000, Phvul.007G114700, Phvul.007G115500, Phvul.007G122400, Phvul.007G125200, Phvul.007G129700, Phvul.007G135600, Phvul.007G139400, Phvul.007G141200, Phvul.007G141500, Phvul.007G150800, Phvul.007G159200,
Phvul.007G172300, Phvul.007G175000, Phvul.007G177500, Phvul.007G181800, Phvul.007G185900, Phvul.007G186400, Phvul.007G188700, Phvul.007G191100, Phvul.007G191200, Phvul.007G199200, Phvul.007G199300, Phvul.007G200600, Phvul.007G210900, Phvul.007G214500, Phvul.007G221200, Phvul.007G225300, Phvul.007G226200, Phvul.007G226900, Phvul.007G227000, Phvul.007G227300, Phvul.007G230900, Phvul.007G238900, Phvul.007G240200, Phvul.007G246000, Phvul.007G246100,
Phvul.007G248300, Phvul.007G260300, Phvul.007G265400, Phvul.007G270300, Phvul.007G273800, Phvul.008G004000, Phvul.008G010300, Phvul.008G010400, Phvul.008G011000, Phvul.008G038100, Phvul.008G044900, Phvul.008G047300, Phvul.008G053100, Phvul.008G053600, Phvul.008G056900, Phvul.008G057000, Phvul.008G065800, Phvul.008G068700, Phvul.008G070000, Phvul.008G077500, Phvul.008G080600, Phvul.008G081000, Phvul.008G082800, Phvul.008G086500, Phvul.008G094900,
Phvul.008G097400, Phvul.008G109400, Phvul.008G110700, Phvul.008G115800, Phvul.008G125100, Phvul.008G125400, Phvul.008G127000, Phvul.008G129700, Phvul.008G145000, Phvul.008G148500, Phvul.008G157600, Phvul.008G162600, Phvul.008G163300, Phvul.008G164100, Phvul.008G175800, Phvul.008G177800, Phvul.008G182200, Phvul.008G185800, Phvul.008G195900, Phvul.008G199200, Phvul.008G199300, Phvul.008G214700, Phvul.008G220200, Phvul.008G222100, Phvul.008G223200,
Phvul.008G223400, Phvul.008G224600, Phvul.008G235500, Phvul.008G237500, Phvul.008G239900, Phvul.008G241600, Phvul.008G249600, Phvul.008G253300, Phvul.008G254900, Phvul.008G259700, Phvul.008G262800, Phvul.008G267900, Phvul.008G268000, Phvul.008G269700, Phvul.008G270800, Phvul.008G280200, Phvul.008G280300, Phvul.008G287800, Phvul.008G289300, Phvul.008G290400, Phvul.009G000100, Phvul.009G008600, Phvul.009G011600, Phvul.009G012500, Phvul.009G021400,
Phvul.009G023400, Phvul.009G024400, Phvul.009G025100, Phvul.009G025900, Phvul.009G034200, Phvul.009G041000, Phvul.009G044600, Phvul.009G056700, Phvul.009G059700, Phvul.009G059900, Phvul.009G061500, Phvul.009G072200, Phvul.009G074000, Phvul.009G076000, Phvul.009G077500, Phvul.009G079900, Phvul.009G083300, Phvul.009G087200, Phvul.009G093900, Phvul.009G104500, Phvul.009G110000, Phvul.009G125800, Phvul.009G129000, Phvul.009G144600, Phvul.009G147000,
Phvul.009G148000, Phvul.009G150800, Phvul.009G153200, Phvul.009G154200, Phvul.009G154700, Phvul.009G156100, Phvul.009G158000, Phvul.009G160500, Phvul.009G169400, Phvul.009G173500, Phvul.009G184000, Phvul.009G185700, Phvul.009G191900, Phvul.009G195800, Phvul.009G207700, Phvul.009G209700, Phvul.009G211000, Phvul.009G211300, Phvul.009G219200, Phvul.009G219700, Phvul.009G222700, Phvul.009G228300, Phvul.009G229300, Phvul.009G235100, Phvul.009G235200,
Phvul.009G237400, Phvul.009G257700, Phvul.009G258400, Phvul.009G260300, Phvul.009G262500, Phvul.010G005400, Phvul.010G007100, Phvul.010G009200, Phvul.010G010200, Phvul.010G012500, Phvul.010G019200, Phvul.010G025700, Phvul.010G029200, Phvul.010G029700, Phvul.010G042300, Phvul.010G043200, Phvul.010G043300, Phvul.010G049400, Phvul.010G051000, Phvul.010G052400, Phvul.010G059200, Phvul.010G060600, Phvul.010G066200, Phvul.010G081800, Phvul.010G085100,
Phvul.010G089600, Phvul.010G091500, Phvul.010G092100, Phvul.010G103500, Phvul.010G109100, Phvul.010G113500, Phvul.010G116000, Phvul.010G116700, Phvul.010G117800, Phvul.010G123500, Phvul.010G128300, Phvul.010G128600, Phvul.010G133300, Phvul.010G134400, Phvul.010G138100, Phvul.010G138500, Phvul.010G142800, Phvul.010G143700, Phvul.010G144900, Phvul.010G147000, Phvul.010G152900, Phvul.010G154300, Phvul.010G164400, Phvul.010G165100, Phvul.011G001400,
Phvul.011G007000, Phvul.011G009400, Phvul.011G013100, Phvul.011G017600, Phvul.011G020300, Phvul.011G021600, Phvul.011G030100, Phvul.011G035900, Phvul.011G037800, Phvul.011G042700, Phvul.011G043500, Phvul.011G048000, Phvul.011G052900, Phvul.011G063300, Phvul.011G064900, Phvul.011G065800, Phvul.011G066900, Phvul.011G068400, Phvul.011G068500, Phvul.011G068800, Phvul.011G080800, Phvul.011G080900, Phvul.011G081700, Phvul.011G082600, Phvul.011G084000,
Phvul.011G089400, Phvul.011G089800, Phvul.011G091400, Phvul.011G098500, Phvul.011G115600, Phvul.011G130300, Phvul.011G144300, Phvul.011G145600, Phvul.011G145800, Phvul.011G148800, Phvul.011G155200, Phvul.011G165900, Phvul.011G166800, Phvul.011G167900, Phvul.011G171200, Phvul.011G172200, Phvul.011G176500, Phvul.011G193600, Phvul.011G198300, Phvul.011G212000, Phvul.011G213300, Phvul.011G213500, Phvul.011G215800, Phvul.L005900

Regulon: Phvul.007G020900 targets
